Target: Slc43a1
Organism: Mus musculus (translated from human by orthology)
Evidence: text mining, prediction, high-throughput screens or automatic expansion of pathway diagrams; not curated as such by hand
Identifier: Q8BSM7
Protein name: Large neutral amino acids transporter small subunit 3

Text-mined or predicted regulation:
1. Transcription factors without a cited paper, each regulates transcription of Slc43a1: Ar, Erg [IntAct, DoRothEA confidence D]; Arid2, Bhlhe40, Cebpd, Etv4, Foxp2, Hbp1, Hmgn3, Hnf4g, Irf9, Neurod1, Rara, Thap1, Usf2 [ReMap, DoRothEA confidence D]; Cebpa, Ctcf, E2f1, E2f4, Egr1, Ets1, Fos, Gata3, Hnf4a, Mitf, Sox2, Spi1, Tfap2c [PAZAR, DoRothEA confidence D]; Myc [RegNetwork, TRED, DoRothEA confidence D]